# Cytoskeleton organisation > microfilament network > actin polymerisation > fimbrin actin-crosslinking factor

Organism: Aquilegia oxysepala
Source: MapMan bin assignment (PLAZA 5.0)

Genes assigned to this bin (5):
Aqoxy1G02840 Aqoxy242s001 Aqoxy3G01622 Aqoxy4G01110 Aqoxy6G02055

Identifier: 20.2.2.4
Parent bin: Cytoskeleton organisation > microfilament network > actin polymerisation
